# Corynebacterium casei LMG S-19264

Carbohydrate-active enzymes of this genome, by CAZy family (locus or protein name [GenBank protein]).
Taxonomy ID: 1285583
Lineage: cellular organisms; Bacteria; Bacillati; Actinomycetota; Actinomycetes; Mycobacteriales; Corynebacteriaceae; Corynebacterium; Corynebacterium casei
Glycoside Hydrolases (GH) in 17 proteins; GlycosylTransferases (GT) in 29 proteins; Carbohydrate Esterases (CE) in 5 proteins; Carbohydrate-Binding Modules (CBM) in 2 proteins

GH3 (1): CCASEI_13030 [AHI21156.1]
GH13 (2): CCASEI_08570 [AHI20277.1]; CCASEI_03605 [AHI19301.1]
GH19 (1): CCASEI_00265 [AHI18638.1]
GH25 (1): CCASEI_08535 [AHI20270.1]
GH32 (2): CCASEI_09010 [AHI20365.1]; CCASEI_02840 (fragment) [AHI19149.1]
GH33 (1): CCASEI_03525 [AHI19285.1]
GH76 (1): CCASEI_12820 [AHI21114.1]
GH77 (1): CCASEI_04450 [AHI19468.1]
GH183 (1): CCASEI_09195 [AHI20402.1]
GH184 (1): CCASEI_11705 [AHI20893.1]
GHnc (3): CCASEI_09680 [AHI20493.1]; CCASEI_10325 [AHI20620.1]; CCASEI_10235 [AHI20602.1]
GT2 (5): CCASEI_01450 [AHI18875.1]; CCASEI_04835 [AHI19545.1]; CCASEI_07155 [AHI20002.1]; CCASEI_10840 [AHI20723.1]; CCASEI_13200 [AHI21190.1]
GT4 (9): CCASEI_09005 [AHI20364.1]; CCASEI_02245 [AHI19034.1]; CCASEI_02555 [AHI19094.1]; CCASEI_04735 [AHI19525.1]; CCASEI_04740 [AHI19526.1]; CCASEI_05400 [AHI19656.1]; CCASEI_06730 [AHI19917.1]; CCASEI_09850 [AHI20527.1]; CCASEI_13065 [AHI21163.1]
GT4+GT4 (1): CCASEI_04780 [AHI19534.1]
GT20 (1): CCASEI_12360 [AHI21022.1]
GT28 (1): CCASEI_05510 (MurG) [AHI19678.1]
GT35 (1): CCASEI_05805 [AHI19737.1]
GT39 (1): CCASEI_09945 [AHI20546.1]
GT51 (2): CCASEI_01845 [AHI18954.1]; CCASEI_13575 [AHI21265.1]
GT53 (1): CCASEI_01365 [AHI18858.1]
GT85 (1): CCASEI_01370 [AHI18859.1]
GT87 (2): CCASEI_08375 [AHI20240.1]; CCASEI_12700 [AHI21090.1]
GT89 (1): CCASEI_13185 [AHI21187.1]
GT119 (3): CCASEI_05505 [AHI19677.1]; CCASEI_00805 [AHI18746.1]; CCASEI_01060 [AHI18797.1]
CE1 (2): CCASEI_13180 [AHI21186.1]; CCASEI_13175 [AHI21185.1]
CE9 (1): CCASEI_11190 [AHI20793.1]
CE14 (2): CCASEI_09090 [AHI20381.1]; CCASEI_09620 [AHI20481.1]
CBM48+GH13 (2): CCASEI_05705 [AHI19717.1]; CCASEI_08575 [AHI20278.1]